A KEGG organism pathway
Organism: Pirellulimonas nuda (Prokaryotes > Bacteria > Planctomycetota > Pirellulimonas)
The steps and any description are KEGG's general ones. This genome's genes are matched to them by orthology.

Genes:
mutS (Pla175_51930): DNA mismatch repair protein MutS [K03555]
mutL (Pla175_14440): DNA mismatch repair protein MutL [K03572]
pcrA_1 (Pla175_34480): ATP-dependent DNA helicase PcrA [K03657; EC 5.6.2.4]
pcrA_2 (Pla175_45730): ATP-dependent DNA helicase PcrA [K03657; EC 5.6.2.4]
xseA (Pla175_07010): Exodeoxyribonuclease 7 large subunit [K03601; EC 3.1.11.6]
xseB (Pla175_07030): Exodeoxyribonuclease 7 small subunit [K03602; EC 3.1.11.6]
recJ (Pla175_42990): Single-stranded-DNA-specific exonuclease RecJ [K07462; EC 3.1.-.-]
ssb (Pla175_11710): Single-stranded DNA-binding protein [K03111]
dnaE (Pla175_47870): DNA polymerase III subunit alpha [K02337; EC 2.7.7.7]
dnaN (Pla175_00020): DNA polymerase III subunit beta [K02338; EC 2.7.7.7]
dnaX_2 (Pla175_50030): DNA polymerase III subunit tau [K02343; EC 2.7.7.7]
Pla175_17050: DNA polymerase III subunit delta [K02340; EC 2.7.7.7]
dnaX_1 (Pla175_21730): DNA polymerase III subunit tau [K02341; EC 2.7.7.7]
ligA_2 (Pla175_39770): DNA ligase [K01972; EC 6.5.1.2]

Name of this pathway: Mismatch repair - Pirellulimonas nuda
KEGG pathway pnd03430
Class: Genetic Information Processing > Replication and repair

DNA mismatch repair (MMR) is a highly conserved biological pathway that plays a key role in maintaining genomic stability. MMR corrects DNA mismatches generated during DNA replication, thereby preventing mutations from becoming permanent in dividing cells. MMR also suppresses homologous recombination and was recently shown to play a role in DNA damage signaling. Defects in MMR are associated with genome-wide instability, predisposition to certain types of cancer including HNPCC, resistance to certain chemotherapeutic agents, and abnormalities in meiosis and sterility in mammalian systems. The Escherichia coli MMR pathway has been extensively studied and is well characterized. In E. coli, the mismatch-activated MutS-MutL-ATP complex licenses MutH to incise the nearest unmethylated GATC sequence. UvrD and an exonuclease generate a gap. This gap is filled by pol III and DNA ligase. The GATC sites are then methylated by Dam. Several human MMR proteins have been identified based on their homology to E. coli MMR proteins. These include human homologs of MutS and MutL. Although E. coli MutS and MutL proteins are homodimers, human MutS and MutL homologs are heterodimers. The role of hemimethylated dGATC sites as a signal for strand discrimination is not conserved from E. coli to human. Human MMR is presumed to be nick-directed in vivo, and is thought to discriminate daughter and template strands using a strand-specific nick.
